Organism: Duganella alba. Proteins placed by automatic annotation (unreviewed entries).

Sub-pathway: CO(2) and NH(3) from urea (urease route)
Step 1 of 1: urease (EC 3.5.1.5). Genes: ureA (GJ697_13260, A0A6L5QGA5), ureC (GJ697_13270, A0A6L5QGF1), ureB (GJ697_13265, A0A6L5QH20)
  urea + 2 H2O + H(+) = hydrogencarbonate + 2 NH4(+) [RHEA:20557]

Pathway: urea degradation (nitrogen metabolism) in Duganella alba.
